One subsystem of AGORA2 Brachybacterium paraconglomeratum LC44, a genome-scale metabolic model of Brachybacterium paraconglomeratum LC44, version 2.01: 21 reactions and 27 genes.

reaction | equation | compartment | EC | gene rule | PMID
aldehyde dehydrogenase (aminoacetaldehyde, nad[c]) | Aminoacetaldehyde + H2O + NAD+ ⇌ Glycine + 2 H+ + NADH | cytosol | 1.2.1.3 | g.23654.CDS.706 or g.23654.CDS.1885 or g.23654.CDS.3386 | -
2-Oxogluterate synthase | CO2 + NADH + Succinyl-CoA → 2-Oxoglutarate + CoA + NAD+ | cytosol | 1.2.4.2, 1.8.1.4, 2.3.1.61 | 1064537.3.peg.505 | -
alcohol dehydrogenase (glycerol) | D-Glyceraldehyde + H+ + NADH ⇌ Glycerol + NAD+ | cytosol | 1.1.1.1 | g.23654.CDS.2994 or g.23654.CDS.903 or g.23654.CDS.17 or g.23654.CDS.409 | -
Dihydroxyacetone phosphotransferase | glycerone + Phosphoenolpyruvate → Dihydroxyacetone phosphate + Pyruvate | cytosol | 2.7.1.121 | g.23654.CDS.2403 or g.23654.CDS.2434 | -
D-Lactate Dehydrogenase | D-lactate + NAD+ ⇌ H+ + NADH + Pyruvate | cytosol | 1.1.1.28 | g.23654.CDS.3062 or g.23654.CDS.3062 | -
pyruvate formate lyase | CoA + Pyruvate → Acetyl-CoA + Formate | cytosol | 2.3.1.54 | (g.23654.CDS.2925 or g.23654.CDS.2043) or g.23654.CDS.2558 | -
Acetyl-CoA:carbon-dioxide ligase (ADP-forming) | Acetyl-CoA + Carboxybiotin-carboxyl-carrier protein → Holocarboxylase (biotin covalent bound to Lys residue of apoC) + Malonyl-CoA | cytosol | 6.4.1.2 | g.23654.CDS.194 and g.23654.CDS.194 | -
phosphotransacetylase | Acetyl-CoA + phosphate ⇌ Acetyl phosphate + CoA | cytosol | 2.3.1.8 | g.23654.CDS.2346 | -
acetate kinase | Acetate + ATP ⇌ Acetyl phosphate + ADP | cytosol | 2.7.2.1 | g.23654.CDS.2757 | -
acylphosphatase (2) | Acetyl phosphate + H2O → Acetate + H+ + phosphate | cytosol | 3.6.1.7 | g.23654.CDS.1756 | -
pyruvate oxidase | H2O + Pyruvate + Ubiquinone-8 → Acetate + CO2 + Ubiquinol-8 | cytosol | 1.2.2.2 | g.23654.CDS.1332 | -
Hydroxyacylglutathione Hydrolase | H2O + (R)-S-lactoylglutathionate(1-) → Reduced glutathione + H+ + D-lactate | cytosol | 3.1.2.6 | g.23654.CDS.3267 or g.23654.CDS.171 | -
D-Lactate dehydrogenase irreversible | 2 Ferricytochrome c + D-lactate → 2 Ferrocytochrome C + 2 H+ + Pyruvate | cytosol | 1.1.2.4, 1.1.2.5 | g.23654.CDS.3062 | -
D-lactate dehydrogenase | D-lactate + Ubiquinone-8 → Pyruvate + Ubiquinol-8 | cytosol | 1.1.2.4 | g.23654.CDS.3062 | -
Lactaldehyde Dehydrogenase | H2O + (S)-lactaldehyde + NAD+ → 2 H+ + L-lactate + NADH | cytosol | 1.2.1.22 | g.23654.CDS.770 and g.23654.CDS.770 | -
S lactate acetaldehyde lyase formate forming | L-lactate → Acetaldehyde + Formate | cytosol | - | g.23654.CDS.812 | -
L-Lactate dehydrogenase, irreversible | 2 Ferricytochrome c + L-lactate → 2 Ferrocytochrome C + 2 H+ + Pyruvate | cytosol | - | g.23654.CDS.1053 or g.23654.CDS.1356 | -
L-Lactate dehydrogenase (ubiquinone) | L-lactate + Ubiquinone-8 → Pyruvate + Ubiquinol-8 | cytosol | 1.1.2.3 | g.23654.CDS.1053 or g.23654.CDS.1356 | -
L-Lactate dehydrogenase (menaquinone) | L-lactate + Menaquinone 8 → Menaquinol 8 + Pyruvate | cytosol | 1.1.2.3 | g.23654.CDS.1053 or g.23654.CDS.1356 | -
Malic Enzyme (NADP) | L-malate + NADP+ → CO2 + NADPH + Pyruvate | cytosol | 1.1.1.40 | g.23654.CDS.119 | -
phosphoenolpyruvate carboxylase | CO2 + H2O + Phosphoenolpyruvate → H+ + Oxaloacetate + phosphate | cytosol | 4.1.1.31 | g.23654.CDS.1930 | -

Genes: g.23654.CDS.706, g.23654.CDS.1885, g.23654.CDS.3386, g.23654.CDS.194, g.23654.CDS.2757, g.23654.CDS.1756, 1064537.3.peg.505, g.23654.CDS.2994, g.23654.CDS.903, g.23654.CDS.17, g.23654.CDS.409, g.23654.CDS.2403, g.23654.CDS.2434, g.23654.CDS.3062, g.23654.CDS.3267, g.23654.CDS.171, g.23654.CDS.812, g.23654.CDS.770, g.23654.CDS.1053, g.23654.CDS.1356, g.23654.CDS.119, g.23654.CDS.2925, g.23654.CDS.2043, g.23654.CDS.2558, g.23654.CDS.1332, g.23654.CDS.1930, g.23654.CDS.2346

Subsystem: Pyruvate metabolism